A KEGG organism pathway
Organism: Desulfoluna limicola (Prokaryotes > Bacteria > Thermodesulfobacteriota > Desulfoluna)
Derived from the reference map by orthology, which does not show that the pathway is active here.

[Reactions]
L-Methionine => S-Adenosyl-L-methionine. Orthophosphate + Diphosphate + S-Adenosyl-L-methionine <=> ATP + L-Methionine + H2O (R00177, EC 2.5.1.6). Catalysed by S-adenosylmethionine synthetase: metK (DSLASN_39100).
3-Dehydroshikimate => 3,5-Dehydroshikimate. 3-Dehydroshikimate + NADP+ <=> 3,5-Dehydroshikimate + NADPH + H+ (R12885, EC 1.1.1.25). Catalysed by shikimate dehydrogenase: DSLASN_18950.

Name of this pathway: Biosynthesis of various plant secondary metabolites - Desulfoluna limicola
KEGG pathway dek00999
Class: Metabolism > Biosynthesis of other secondary metabolites
